A KEGG organism pathway
Organism: Pseudomonas cichorii (Prokaryotes > Bacteria > other Gammaproteobacteria > Pseudomonas)
Derived from the reference map by orthology, which does not show that the pathway is active here.
Only part of this genome's gene assignments is listed here.

## Reactions
- O-1-Alk-1-enyl-2-acyl-sn-glycero-3-phosphoethanolamine => 1-Alkenyl-2-acylglycerol. O-1-Alk-1-enyl-2-acyl-sn-glycero-3-phosphoethanolamine + H2O <=> 1-Alkenyl-2-acylglycerol + Ethanolamine phosphate (R07381, EC 3.1.4.3). Catalysed by phospholipase C: PCH70_32990.

This pathway is Ether lipid metabolism - Pseudomonas cichorii.
KEGG pathway pci00565
Class: Metabolism > Lipid metabolism
